MapMan bin: Photosynthesis > photophosphorylation > photosystem II > repair and reassembly cycle
Species: Musa acuminata
Database: MapMan bin assignment (PLAZA 5.0)
Identifier: 1.1.1.4
Parent bin: Photosynthesis > photophosphorylation > photosystem II
Child terms with annotated genes: Photosynthesis > photophosphorylation > photosystem II > repair and reassembly cycle > protease (FtsH1/5) (2); Photosynthesis > photophosphorylation > photosystem II > repair and reassembly cycle > protease (FtsH2/8) (2); Photosynthesis > photophosphorylation > photosystem II > repair and reassembly cycle > stabilizing factor (ELIP) (1); Photosynthesis > photophosphorylation > photosystem II > repair and reassembly cycle > repair factor (PPL1) (1); Photosynthesis > photophosphorylation > photosystem II > repair and reassembly cycle > photoprotective factor (MPH1) (1); Photosynthesis > photophosphorylation > photosystem II > repair and reassembly cycle > assembly factor (HHL1) (1); Photosynthesis > photophosphorylation > photosystem II > repair and reassembly cycle > assembly factor (MET1) (1); Photosynthesis > photophosphorylation > photosystem II > repair and reassembly cycle > assembly factor (CYP38) (1); Photosynthesis > photophosphorylation > photosystem II > repair and reassembly cycle > assembly factor (LQY1) (1)

Photosynthesis > photophosphorylation > photosystem II > repair and reassembly cycle > protease (FtsH1/5) (2):
Ma04_g05080, Ma09_g24500

Photosynthesis > photophosphorylation > photosystem II > repair and reassembly cycle > protease (FtsH2/8) (2):
Ma07_g04680, Ma04_g16630

Photosynthesis > photophosphorylation > photosystem II > repair and reassembly cycle > stabilizing factor (ELIP) (1):
Ma08_g20440

Photosynthesis > photophosphorylation > photosystem II > repair and reassembly cycle > repair factor (PPL1) (1):
Ma07_g19500

Photosynthesis > photophosphorylation > photosystem II > repair and reassembly cycle > photoprotective factor (MPH1) (1):
Ma03_g02630

Photosynthesis > photophosphorylation > photosystem II > repair and reassembly cycle > assembly factor (HHL1) (1):
Ma06_g08450

Photosynthesis > photophosphorylation > photosystem II > repair and reassembly cycle > assembly factor (MET1) (1):
Ma05_g02760

Photosynthesis > photophosphorylation > photosystem II > repair and reassembly cycle > assembly factor (CYP38) (1):
Ma01_g07520

Photosynthesis > photophosphorylation > photosystem II > repair and reassembly cycle > assembly factor (LQY1) (1):
Ma02_g14090
